A KEGG organism pathway
Organism: Buceros rhinoceros silvestris (rhinoceros hornbill) (Eukaryotes > Animals > Birds > other Telluraves)
Projected from a reference pathway through KEGG orthologs, so not all of it need apply to this organism.

## Interactions and regulation (reference wiring, genes placed by orthology)
Key: -> activation, -| inhibition, => induced expression, =| repressed expression, --- binding, -+- dissociation, ..> indirect effect, -/- lost interaction, ... state change.
104500366 [GSK3B] -| CCND1/CCND3 (phosphorylation)
the complex of SMAD4 + 104493505 [SMAD2]/104494348 [SMAD3] => 104491112 [CDKN1A]
104491112 [CDKN1A] -| the complex of 104494765 [CDK6] + CCND1/CCND3; CCNE1/CCNE2; CCNA2/CCNA1
the complex of 104494765 [CDK6] + CCND1/CCND3 -| RBL1/RBL2; RB1 (phosphorylation)
RBL1/RBL2 -+- the complex of TFDP1/TFDP2 + E2F5
RB1 -+- the complex of TFDP1/TFDP2 + E2F1
the complex of TFDP1/TFDP2 + E2F1 => CCNE1/CCNE2
CCNE1/CCNE2 -| 104490779 [CDKN1B]; RB1 (phosphorylation)
104490779 [CDKN1B] --- the complex of 104494765 [CDK6] + CCND1/CCND3
104490779 [CDKN1B] -| CCNA2/CCNA1
CCNA2/CCNA1 -| RB1; E2F1; FZR1 (phosphorylation)
TGFB2/TGFB3 -> 104493505 [SMAD2]/104494348 [SMAD3] (indirect effect)
the complex of SKP1/CUL1 + SKP2 -| 104490779 [CDKN1B]; 104491112 [CDKN1A] (ubiquitination)
MDM2 -| RB1
ATM/ATR -> CHEK2 (phosphorylation)
CHEK2 -| 104495683 [CDC25A] (phosphorylation)
104495683 [CDC25A] -> 104494765 [CDK6]; CDK1 (dephosphorylation)
CDKN2C -| the complex of 104494765 [CDK6] + CCND1/CCND3
GADD45G -> PCNA
GADD45G -| CCNB1/CCNB2
PCNA -| the complex of 104494765 [CDK6] + CCND1/CCND3
BUB1 --- BUB3
the complex of BUB1B + MAD2L1/MAD2L2 + BUB3 -| ANAPC1 group (ANAPC1, ANAPC2, CDC27, ANAPC4, ANAPC5, CDC16, ANAPC7, CDC23, ANAPC10, ANAPC13, ANAPC16)
the complex of CDC20 + ANAPC1 group -| PTTG1 (ubiquitination)
the complex of CDC20 + ANAPC1 group -> the complex of FZR1 + ANAPC1 group (indirect effect)
the complex of FZR1 + ANAPC1 group -| PLK1 (ubiquitination)
the complex of CDK7 + CCNH -> CDK1 (phosphorylation)
the complex of CDK1 + CCNA2/CCNA1 phosphorylates RB1
the complex of CDK1 + CCNB1/CCNB2 -> PLK1 (phosphorylation)
the complex of SKP1/CUL1 + SKP2 -| CCNE1/CCNE2 (ubiquitination)
ABL1 --- RB1
HDAC2/HDAC1 --- RB1
WEE1/WEE2 -| CDK1 (phosphorylation)
104491112 [CDKN1A] -| FBXO5 (indirect effect)
the complex of FBXO5 + ANAPC1 group -| FZR1
104492152 [CDC14]/104498144 [CDC14] -> the complex of FZR1 + ANAPC1 group (dephosphorylation)

## Genes
CCND1 (104488602): G1/S-specific cyclin-D1 [K04503]
CCND3 (104499033): G1/S-specific cyclin-D3 [K10152]
104494765: cyclin-dependent kinase 6-like [K02091; EC 2.7.11.22]
RB1 (104501873): retinoblastoma-associated protein [K06618]
RBL1 (104492585): retinoblastoma-like protein 1 [K04681]
RBL2 (104495908): retinoblastoma-like protein 2 [K16332]
ABL1 (104492995): tyrosine-protein kinase ABL1 isoform X1 [K06619; EC 2.7.10.2]
HDAC2 (104489000): histone deacetylase 2 [K06067; EC 3.5.1.98]
HDAC1 (104489162): histone deacetylase 1 [K06067; EC 3.5.1.98]
E2F1 (104500594): transcription factor E2F1 [K17454]
E2F5 (104495485): transcription factor E2F5 [K04682]
TFDP1 (104490831): transcription factor Dp-1 [K04683]
TFDP2 (104498853): transcription factor Dp-2 [K09392]
104500366: glycogen synthase kinase-3 beta-like [K03083; EC 2.7.11.26]
TGFB2 (104499334): transforming growth factor beta-2 isoform X1 [K13376]
TGFB3 (104493914): transforming growth factor beta-3 [K13377]
104493505: mothers against decapentaplegic homolog 2 isoform X1 [K04500]
104494348: mothers against decapentaplegic homolog 3 [K23605]
SMAD4 (104488808): mothers against decapentaplegic homolog 4 [K04501]
CDKN2C (104488699): cyclin-dependent kinase 4 inhibitor C [K06622]
104490779: cyclin-dependent kinase inhibitor 1B-like [K06624]
104491112: cyclin-dependent kinase inhibitor 1-like [K06625]
CCNE1 (104495765): G1/S-specific cyclin-E1 [K06626]
CCNE2 (104496606): G1/S-specific cyclin-E2 [K06626]
SKP1 (104502232): S-phase kinase-associated protein 1 [K03094]
CUL1 (104495769): cullin-1 [K03347]
SKP2 (104489774): S-phase kinase-associated protein 2 [K03875]
CCNA2 (104490941): cyclin-A2 [K06627]
CCNA1 (104494065): cyclin-A1 [K06627]
CDT1 (104498716): DNA replication factor Cdt1 [K10727]
ORC1 (104490365): origin recognition complex subunit 1 [K02603]
ORC2 (104493117): origin recognition complex subunit 2 [K02604]
ORC3 (104498583): origin recognition complex subunit 3 [K02605]
ORC5 (104501102): origin recognition complex subunit 5 [K02607]
ORC6 (104493705): origin recognition complex subunit 6 [K02608]
MCM3 (104493851): DNA replication licensing factor MCM3 [K02541; EC 5.6.2.3]
MCM4 (104492033): DNA replication licensing factor MCM4 [K02212; EC 5.6.2.3]
MCM5 (104497407): DNA replication licensing factor MCM5 [K02209; EC 5.6.2.3]
MCM6 (104488133): DNA replication licensing factor MCM6 [K02542; EC 5.6.2.3]
CDC45 (104499148): cell division control protein 45 homolog [K06628]
TICRR (104491174): treslin [K26117]
MTBP (104491681): mdm2-binding protein [K26116]
CDC7 (104499507): cell division cycle 7-related protein kinase [K02214; EC 2.7.11.1]
DBF4 (104487868): protein DBF4 homolog A [K06629]
CDK1 (104492527): cyclin-dependent kinase 1 [K02087; EC 2.7.11.22, 2.7.11.23]
CCNB1 (104496087): G2/mitotic-specific cyclin-B1 [K05868]
CCNB2 (104488082): G2/mitotic-specific cyclin-B2 [K21770]
YWHAQ (104491761): 14-3-3 protein theta [K16197]
YWHAZ (104497577): 14-3-3 protein zeta/delta [K16197]
YWHAB (104498223): 14-3-3 protein beta/alpha [K16197]
YWHAE (104498839): 14-3-3 protein epsilon isoform X1 [K06630]
YWHAG (104493730): 14-3-3 protein gamma [K16198]
YWHAH (104500863): 14-3-3 protein eta [K16198]
PLK1 (104501985): serine/threonine-protein kinase PLK1 [K06631; EC 2.7.11.21]
WEE1 (104488506): wee1-like protein kinase isoform X1 [K06632; EC 2.7.11.1]
WEE2 (104498833): wee1-like protein kinase 2 [K06632; EC 2.7.11.1]
CCNH (104490545): cyclin-H [K06634]
CDK7 (104488799): cyclin-dependent kinase 7 [K02202; EC 2.7.11.22, 2.7.11.23]
ANAPC1 (104490415): anaphase-promoting complex subunit 1 [K03348]
ANAPC2 (104493044): anaphase-promoting complex subunit 2 [K03349]
CDC27 (104496409): cell division cycle protein 27 homolog [K03350]
ANAPC4 (104488980): anaphase-promoting complex subunit 4 [K03351]
ANAPC5 (104490420): anaphase-promoting complex subunit 5 isoform X1 [K03352]
CDC16 (104501167): cell division cycle protein 16 homolog [K03353]
ANAPC7 (104489453): anaphase-promoting complex subunit 7 [K03354]
CDC23 (104491158): cell division cycle protein 23 homolog [K03355]
ANAPC10 (104501771): anaphase-promoting complex subunit 10 [K03357]
ANAPC13 (104488684): anaphase-promoting complex subunit 13 [K12456]
ANAPC16 (104495290): anaphase-promoting complex subunit 16 isoform X1 [K25229]
CDC20 (104501863): cell division cycle protein 20 homolog [K03363]
PTTG1 (104496831): securin [K06635]
SMC1B (104491576): structural maintenance of chromosomes protein 1B [K06636]
SMC3 (104494061): structural maintenance of chromosomes protein 3 [K06669]
RAD21 (104488207): double-strand-break repair protein rad21 homolog [K06670]
STAG2 (104490965): cohesin subunit SA-2 isoform X1 [K06671]
STAG1 (104491687): cohesin subunit SA-1 [K06671]
104496707: cohesin subunit SA-2-like [K06671]
ATRX (104492464): transcriptional regulator ATRX [K10779]
DDX11 (104496556): probable ATP-dependent RNA helicase DDX11 [K11273; EC 5.6.2.7]
MAU2 (104502021): MAU2 chromatid cohesion factor homolog [K11266]
HDAC8 (104498939): histone deacetylase 8 [K11405; EC 3.5.1.98]
104499937: N-acetyltransferase ESCO1-like [K11268; EC 2.3.1.-]
PDS5A (104492760): sister chromatid cohesion protein PDS5 homolog A isoform X1 [K11267]
PDS5B (104495528): sister chromatid cohesion protein PDS5 homolog B [K11267]
104496449: serine/threonine-protein phosphatase 2A catalytic subunit alpha isoform-like [K04382; EC 3.1.3.16]
104497006: serine/threonine-protein phosphatase 2A catalytic subunit alpha isoform [K04382; EC 3.1.3.16]
PPP2R5D (104496801): serine/threonine-protein phosphatase 2A 56 kDa regulatory subunit delta isoform [K11584]
104497981: serine/threonine-protein phosphatase 2A 56 kDa regulatory subunit epsilon isoform [K11584]
PPP2R5A (104499252): serine/threonine-protein phosphatase 2A 56 kDa regulatory subunit alpha isoform [K11584]
PPP2R5C (104500514): serine/threonine-protein phosphatase 2A 56 kDa regulatory subunit gamma isoform isoform X1 [K11584]
NDC80 (104495977): kinetochore protein NDC80 homolog [K11547]
KNL1 (104494542): protein CASC5 [K11542]
TTK (104501474): dual specificity protein kinase TTK [K08866; EC 2.7.12.1]
MAD2L1 (104494931): mitotic spindle assembly checkpoint protein MAD2A [K02537]
MAD2L2 (104491531): mitotic spindle assembly checkpoint protein MAD2B [K13728]
BUB1B (104497619): mitotic checkpoint serine/threonine-protein kinase BUB1 beta [K06637; EC 2.7.11.1]
BUB3 (104499988): mitotic checkpoint protein BUB3 [K02180]
BUB1 (104491412): mitotic checkpoint serine/threonine-protein kinase BUB1 [K02178; EC 2.7.11.1]
TRIP13 (104498268): pachytene checkpoint protein 2 homolog [K22399]
MAD2L1BP (104491537): MAD2L1-binding protein [K26093]
FZR1 (104495634): fizzy-related protein homolog isoform X1 [K03364]
FBXO5 (104500321): F-box only protein 5 [K10292]
104492152: LOW QUALITY PROTEIN: dual specificity protein phosphatase CDC14A-like [K06639; EC 3.1.3.16, 3.1.3.48]
104498144: dual specificity protein phosphatase CDC14B-like [K06639; EC 3.1.3.16, 3.1.3.48]
EP300 (104494067): histone acetyltransferase p300 [K04498; EC 2.3.1.48]
PRKDC (104493648): DNA-dependent protein kinase catalytic subunit [K06642; EC 2.7.11.1]
ATR (104497699): LOW QUALITY PROTEIN: serine/threonine-protein kinase ATR [K06640; EC 2.7.11.1]
ATM (104501120): serine-protein kinase ATM [K04728; EC 2.7.11.1]
MDM2 (104493672): E3 ubiquitin-protein ligase Mdm2 isoform X1 [K06643; EC 2.3.2.27]
GADD45G (104501895): growth arrest and DNA damage-inducible protein GADD45 gamma [K04402]
PCNA (104491480): proliferating cell nuclear antigen [K04802]
CHEK2 (104487976): serine/threonine-protein kinase Chk2 [K06641; EC 2.7.11.1]
104495683: LOW QUALITY PROTEIN: M-phase inducer phosphatase 1-like [K06645; EC 3.1.3.48]

The pathway described above: Cell cycle - Buceros rhinoceros silvestris (rhinoceros hornbill)
KEGG pathway brhi04110
Class: Cellular Processes > Cell growth and death

Mitotic cell cycle progression is accomplished through a reproducible sequence of events, DNA replication (S phase) and mitosis (M phase) separated temporally by gaps known as G1 and G2 phases. Cyclin-dependent kinases (CDKs) are key regulatory enzymes, each consisting of a catalytic CDK subunit and an activating cyclin subunit. CDKs regulate the cell's progression through the phases of the cell cycle by modulating the activity of key substrates. Downstream targets of CDKs include transcription factor E2F and its regulator Rb. Precise activation and inactivation of CDKs at specific points in the cell cycle are required for orderly cell division. Cyclin-CDK inhibitors (CKIs), such as p16Ink4a, p15Ink4b, p27Kip1, and p21Cip1, are involved in the negative regulation of CDK activities, thus providing a pathway through which the cell cycle is negatively regulated. Eukaryotic cells respond to DNA damage by activating signaling pathways that promote cell cycle arrest and DNA repair. In response to DNA damage, the checkpoint kinase ATM phosphorylates and activates Chk2, which in turn directly phosphorylates and activates p53 tumor suppressor protein. p53 and its transcriptional targets play an important role in both G1 and G2 checkpoints. ATR-Chk1-mediated protein degradation of Cdc25A protein phosphatase is also a mechanism conferring intra-S-phase checkpoint activation.
